Organism: Rattus norvegicus (translated from human by orthology)
Modification: phosphorylation
Evidence: text mining, prediction, high-throughput screens or automatic expansion of pathway diagrams; not curated as such by hand; the effect may be indirect

Proteins and sites reported downstream:
1. Aqp2: Ser256 [REACH, Sparser; PMID 18431594, 19144687, 19570884, 24598363, 27892464, 34177810, 9950956]; Ser261 [Sparser; PMID 22778181]; Ser264 [Sparser; PMID 18287043, 30901874]; Ser269 [Sparser; PMID 29650969, 34177810]
2. Bad: Ser137 [REACH, Sparser; PMID 19519660]
3. Hk2: Thr473 [REACH; PMID 31920129]
4. Hspb1: Ser15 [REACH, RLIMS-P, Sparser; PMID 15258903]; Ser90 [REACH, Sparser; PMID 15258903]
5. Prkd1: Ser916 [Sparser; PMID 18692497]
6. Raf1: Ser259 [Sparser; PMID 18667481]
7. Slc12a1: Ser126 [REACH, Sparser; PMID 20713729, 23123217]
8. Yap1: Ser112 [Sparser; PMID 28230103]; Ser127 [Sparser; PMID 28230103]

Upstream protein: Avp
Protein name: Vasopressin-neurophysin 2-copeptin